Organism: Tripterygium wilfordii
Source: MapMan bin assignment (PLAZA 5.0)

Genes assigned to this bin (3):
- TWI14G0191
- TWI59G0217
- TWI74G0374

MapMan bin: Protein homeostasis > protein quality control > mitochondrial Hsp70 chaperone system > chaperone (mtHsc70)
Identifier: 19.1.3.1
Parent bin: Protein homeostasis > protein quality control > mitochondrial Hsp70 chaperone system
